Selenocysteinyl-tRNA(Sec) biosynthesis in Syntrophobotulus glycolicus DSM 8271

Class: Aminoacyl-tRNA biosynthesis. Proteins placed by automatic annotation (unreviewed entries).

Sub-pathway: L-seryl-tRNA(Sec) from L-serine and tRNA(Sec)
Step 1 of 1: serine--tRNA ligase (EC 6.1.1.11). Genes: serS (Sgly_0009, F0SUH7)
  tRNA(Ser) + L-serine + ATP = L-seryl-tRNA(Ser) + AMP + diphosphate + H(+) [RHEA:12292]
  tRNA(Sec) + L-serine + ATP = L-seryl-tRNA(Sec) + AMP + diphosphate + H(+) [RHEA:42580]
